EMBL GEMs Pseudoalteromonas spongiae UST010723 006: Amino acids and related molecules
Organism: Pseudoalteromonas spongiae UST010723 006
8 reactions and 4 genes.
The model file names no subsystems; reactions are grouped by the subsystem or pathway that their identifiers have in BiGG, VMH, KEGG or MetaCyc, so a group may be only a fragment of its pathway.

reaction | equation | compartment | EC | gene rule | PMID
Dihydroxy acid dehydratase  2 3 dihydroxy 3 methylpentanoate | (R)-2,3-Dihydroxy-3-methylpentanoate -> H2O + R 2 Oxo 3 methylpentanoate | cytosol | - | - | -
Isoleucine dehydrogenase | H2O + L-Isoleucine + Nicotinamide adenine dinucleotide <-> H+ + Nicotinamide adenine dinucleotide - reduced + Ammonium + R 2 Oxo 3 methylpentanoate | cytosol | 1.4.1.20, 1.4.1.9 | WP_010560366.1 | -
Ornithine carbamoyltransferase | Carbamoyl phosphate + L Ornithine <-> L-Citrulline + H+ + Phosphate | cytosol | 2.1.3.3 | WP_010560867.1 | -
2 keto 4 methylthiobutyrate transamination | L-Aspartate + 2-keto-4-methylthiobutyrate -> L-Methionine + Oxaloacetate | cytosol | - | - | -
L methionine R oxide  H2O2 | Hydrogen peroxide + L-Methionine -> H2O + L methionine R oxide | cytosol | - | WP_010562234.1 | -
L methionine R oxide reductase  trdrd | Reduced thioredoxin + L methionine R oxide -> H2O + L-Methionine + Oxidized thioredoxin | cytosol | - | WP_010562234.1 | -
L methionine S oxide reductase  H2O2 | Hydrogen peroxide + L-Methionine -> H2O + L Methionine S oxide | cytosol | - | WP_010562035.1 | -
L methionine S oxide reductase  trdrd | Reduced thioredoxin + L Methionine S oxide -> H2O + L-Methionine + Oxidized thioredoxin | cytosol | 1.8.4.13, 1.8.4.14 | WP_010562035.1 | -